Urea cycle in Thermomonas fusca

Class: Nitrogen metabolism. Proteins placed by automatic annotation (unreviewed entries).

Sub-pathway: L-ornithine and urea from L-arginine
Step 1 of 1: arginase (EC 3.5.3.1). Genes: rocF (E5S66_00430, A0A5R9PHJ4)
  L-arginine + H2O = urea + L-ornithine [RHEA:20569]
